Glyoxylate and dicarboxylate metabolism - Pedobacter sp. KBS0701
KEGG pathway pek00630
Organism: Pedobacter sp. KBS0701 (Prokaryotes > Bacteria > Bacteroidota > Pedobacter)
Projected from a reference pathway through KEGG orthologs, so not all of it need apply to this organism.
Class: Metabolism > Carbohydrate metabolism

## Glyoxylate cycle (module M00012, partly present)
(1) Acetyl-CoA + Oxaloacetate <=> Citrate. Citrate + CoA <=> Acetyl-CoA + H2O + Oxaloacetate (R00351, EC 2.3.3.1). Catalysed by citrate synthase: FFJ24_008780.
(2) Citrate <=> cis-Aconitate. Citrate <=> cis-Aconitate + H2O (R01325, EC 4.2.1.3). Catalysed by aconitate hydratase: FFJ24_017150; aconitate hydratase 2 / 2-methylisocitrate dehydratase: FFJ24_017145.
(3) cis-Aconitate <=> Isocitrate. Isocitrate <=> cis-Aconitate + H2O (R01900, EC 4.2.1.3). Catalysed by aconitate hydratase: FFJ24_017150; aconitate hydratase 2 / 2-methylisocitrate dehydratase: FFJ24_017145.
(4) Isocitrate => Glyoxylate. Reaction R00479. No gene is listed for this step.
(5) Acetyl-CoA + Glyoxylate => (S)-Malate. Reaction R00472 or R00473 then R10612. No gene is listed for this step.
(6) (S)-Malate <=> Oxaloacetate. (S)-Malate + NAD+ <=> Oxaloacetate + NADH + H+ (R00342, EC 1.1.1.37). Catalysed by malate dehydrogenase: FFJ24_002620.

## Propanoyl-CoA metabolism, propanoyl-CoA => succinyl-CoA (module M00741, partly present)
(1) Propanoyl-CoA => (S)-Methylmalonyl-CoA. ATP + Propanoyl-CoA + HCO3- <=> ADP + Orthophosphate + (S)-Methylmalonyl-CoA (R01859, EC 6.4.1.3). Catalysed by propionyl-CoA carboxylase beta subunit: FFJ24_017285.
(2) (S)-Methylmalonyl-CoA => (R)-Methylmalonyl-CoA. (R)-Methylmalonyl-CoA <=> (S)-Methylmalonyl-CoA (R02765, EC 5.1.99.1). Catalysed by methylmalonyl-CoA/ethylmalonyl-CoA epimerase: mce (FFJ24_011795).
(3) (R)-Methylmalonyl-CoA <=> Succinyl-CoA (R00833, EC 5.4.99.2). Catalysed by methylmalonyl-CoA mutase, N-terminal domain: FFJ24_025895; methylmalonyl-CoA mutase, C-terminal domain: FFJ24_023170.

## Further reactions
- Acetyl-CoA => Acetoacetyl-CoA. 2 Acetyl-CoA <=> CoA + Acetoacetyl-CoA (R00238, EC 2.3.1.9). Catalysed by acetyl-CoA C-acetyltransferase: FFJ24_012200.
- (2S)-Ethylmalonyl-CoA <=> (2R)-Ethylmalonyl-CoA (R09979, EC 5.1.99.1). Catalysed by methylmalonyl-CoA/ethylmalonyl-CoA epimerase: mce.
- Hydrogen peroxide => Oxygen. 2 Hydrogen peroxide <=> Oxygen + 2 H2O (R00009, EC 1.11.1.6). Catalysed by catalase: FFJ24_016250.
- Glycine => L-Serine. 5,10-Methylenetetrahydrofolate + Glycine + H2O <=> Tetrahydrofolate + L-Serine (R00945, EC 2.1.2.1). Catalysed by glycine hydroxymethyltransferase: FFJ24_019605.
- Hydroxypyruvate => D-Glycerate. D-Glycerate + NAD+ <=> Hydroxypyruvate + NADH + H+ (R01388, EC 1.1.1.26). Catalysed by glyoxylate reductase: FFJ24_017820.
- Glycine => Ammonia. Glycine + Tetrahydrofolate + NAD+ <=> 5,10-Methylenetetrahydrofolate + Ammonia + CO2 + NADH + H+ (R01221, EC 1.4.1.27). Catalysed by glycine cleavage system P protein (glycine dehydrogenase): gcvP (FFJ24_025650); dihydrolipoyl dehydrogenase: lpdA (FFJ24_005470), lpdA (FFJ24_024720); glycine cleavage system T protein (aminomethyltransferase): gcvT (FFJ24_024540); glycine cleavage system H protein: gcvH (FFJ24_019410).
- Glycolate <=> Glyoxylate. Glycolate + NAD+ <=> Glyoxylate + NADH + H+ (R00717, EC 1.1.1.26). Catalysed by glyoxylate reductase: FFJ24_017820.
- L-Glutamate => L-Glutamine. ATP + L-Glutamate + Ammonia <=> ADP + Orthophosphate + L-Glutamine (R00253, EC 6.3.1.2). Catalysed by glutamine synthetase: FFJ24_005495, FFJ24_025385.
- Hydroxypyruvate <=> 2-Hydroxy-3-oxopropanoate (R01394, EC 5.3.1.22). Catalysed by hydroxypyruvate isomerase: FFJ24_014215, FFJ24_015815.
- Acetate => Acetyl-CoA. ATP + Acetate + CoA <=> AMP + Diphosphate + Acetyl-CoA (R00235, EC 6.2.1.1). Catalysed by acetyl-CoA synthetase: acs (FFJ24_017085).
- 4-Hydroxy-2-oxoglutarate <=> Pyruvate + Glyoxylate (R00470, EC 4.1.3.42). Catalysed by 2-dehydro-3-deoxyphosphogluconate aldolase / (4S)-4-hydroxy-2-oxoglutarate aldolase: FFJ24_020520.
- N-Formylderivatives => Formate. 10-Formyltetrahydrofolate + H2O <=> Formate + Tetrahydrofolate (R00944, EC 3.5.1.10). Catalysed by formyltetrahydrofolate deformylase: purU (FFJ24_021950).

## Compounds on the reference map, across all species
Oxygen; CO2; Ammonia; Pyruvate; Acetyl-CoA; L-Glutamate; 2-Oxoglutarate; Hydrogen peroxide; Acetate; Oxaloacetate; Glycine; Succinate; Glyoxylate; Formate; L-Glutamine; L-Serine; Succinyl-CoA; Propanoyl-CoA; Glycerone phosphate; Butanoyl-CoA; (S)-Malate; Citrate; Glycolate; Hydroxypyruvate; 3-Phospho-D-glycerate; Oxalate; D-Glycerate; Glycolaldehyde; Isocitrate; Oxalyl-CoA; Acetoacetyl-CoA; cis-Aconitate; meso-Tartaric acid; 2-Phospho-D-glycerate; (S)-Methylmalonyl-CoA; Formyl-CoA; Crotonoyl-CoA; Pentanoyl-CoA; (R,R)-Tartaric acid; Dihydroxyfumarate; 2-Phosphoglycolate; 4-Hydroxy-2-oxoglutarate; 2-Hydroxy-3-oxopropanoate; D-Ribulose 1,5-bisphosphate; (R)-Methylmalonyl-CoA; Ethylene glycol; Mesaconate; 3-Ethylmalate; 3-Oxalomalate; 3-Propylmalate; Formyl phosphate; 2-Hydroxy-3-oxoadipate; 2-Hydroxy-3-oxosuccinate; trans-2,3-Epoxysuccinate; (R)-3-Hydroxybutanoyl-CoA; L-threo-3-Methylaspartate; L-Malyl-CoA; L-erythro-3-Methylmalyl-CoA; 2-Methylfumaryl-CoA; N-Formylderivatives; (2S)-Ethylmalonyl-CoA; (2S)-Methylsuccinyl-CoA; (2R)-Ethylmalonyl-CoA; D-Ribulose 1-phosphate

## Modules complete in this genome
- Glycine cleavage system (M00621)

## Related pathways
- Glycolysis / Gluconeogenesis; Citrate cycle (TCA cycle); Pentose phosphate pathway; Ascorbate and aldarate metabolism; Fatty acid degradation; Purine metabolism; Alanine, aspartate and glutamate metabolism; Glycine, serine and threonine metabolism; Pyruvate metabolism; Carbon fixation by Calvin cycle; Vitamin B6 metabolism; Nitrogen metabolism
